A KEGG organism pathway
Organism: Methylocystis heyeri (Prokaryotes > Bacteria > Alphaproteobacteria > Methylocystis)
Projected from a reference pathway through KEGG orthologs, so not all of it need apply to this organism.
Only part of this genome's gene assignments is listed here.

## Reaction sequence 1
(1) L-Aspartate => 4-Phospho-L-aspartate. ATP + L-Aspartate <=> ADP + 4-Phospho-L-aspartate (R00480, EC 2.7.2.4). Catalysed by aspartate kinase: H2LOC_018765.
(2) 4-Phospho-L-aspartate => L-Aspartate 4-semialdehyde. L-Aspartate 4-semialdehyde + Orthophosphate + NADP+ <=> 4-Phospho-L-aspartate + NADPH + H+ (R02291, EC 1.2.1.11). Catalysed by aspartate-semialdehyde dehydrogenase: H2LOC_003105.
(3) L-Aspartate 4-semialdehyde <=> L-Homoserine. L-Homoserine + NAD+ <=> L-Aspartate 4-semialdehyde + NADH + H+ (R01773, EC 1.1.1.3). Catalysed by homoserine dehydrogenase: H2LOC_005020. Alternatively: L-Homoserine + NADP+ <=> L-Aspartate 4-semialdehyde + NADPH + H+ (R01775, EC 1.1.1.3). Catalysed by homoserine dehydrogenase: H2LOC_005020.
(4) L-Homoserine => O-Phospho-L-homoserine. ATP + L-Homoserine <=> ADP + O-Phospho-L-homoserine (R01771, EC 2.7.1.39). Catalysed by homoserine kinase type II: thrB (H2LOC_009865).
(5) O-Phospho-L-homoserine => L-Threonine. O-Phospho-L-homoserine + H2O <=> L-Threonine + Orthophosphate (R01466, EC 4.2.3.1). Catalysed by threonine synthase: H2LOC_019680.

## Reaction sequence 2
(1) 3-Phospho-D-glycerate <=> 3-Phosphonooxypyruvate. 3-Phospho-D-glycerate + NAD+ <=> 3-Phosphonooxypyruvate + NADH + H+ (R01513, EC 1.1.1.95). Catalysed by D-3-phosphoglycerate dehydrogenase / 2-oxoglutarate reductase: H2LOC_018530.
(2) 3-Phosphonooxypyruvate <=> O-Phospho-L-serine. O-Phospho-L-serine + 2-Oxoglutarate <=> 3-Phosphonooxypyruvate + L-Glutamate (R04173, EC 2.6.1.52). Catalysed by phosphoserine aminotransferase: H2LOC_018535.
(3) O-Phospho-L-serine => L-Serine. O-Phospho-L-serine + H2O <=> L-Serine + Orthophosphate (R00582, EC 3.1.3.3). Catalysed by phosphoserine phosphatase: serB (H2LOC_019325).

## Reaction sequence 3
(1) Glycine + Lipoylprotein <=> [Protein]-S8-aminomethyldihydrolipoyllysine + CO2 (R03425, EC 1.4.4.2). Catalysed by glycine cleavage system P protein (glycine dehydrogenase) subunit 1: H2LOC_005230; glycine cleavage system P protein (glycine dehydrogenase) subunit 2: H2LOC_005235.
(2) [Protein]-S8-aminomethyldihydrolipoyllysine + Tetrahydrofolate <=> Dihydrolipoylprotein + 5,10-Methylenetetrahydrofolate + Ammonia (R04125, EC 2.1.2.10). Catalysed by glycine cleavage system T protein (aminomethyltransferase): gcvT (H2LOC_005220).
(3) Dihydrolipoylprotein => Lipoylprotein. Dihydrolipoylprotein + NAD+ <=> Lipoylprotein + NADH + H+ (R03815, EC 1.8.1.4). Catalysed by dihydrolipoyl dehydrogenase: lpdA (H2LOC_002020), H2LOC_015770.
(4) From the substrate of step 2: Glycine + Tetrahydrofolate => Ammonia + 5,10-Methylenetetrahydrofolate. Glycine + Tetrahydrofolate + NAD+ <=> 5,10-Methylenetetrahydrofolate + Ammonia + CO2 + NADH + H+ (R01221, EC 1.4.1.27). Catalysed by glycine cleavage system P protein (glycine dehydrogenase) subunit 1: H2LOC_005230; glycine cleavage system P protein (glycine dehydrogenase) subunit 2: H2LOC_005235; dihydrolipoyl dehydrogenase: lpdA, H2LOC_015770; glycine cleavage system T protein (aminomethyltransferase): gcvT; glycine cleavage system H protein: gcvH (H2LOC_005225).

## Further reactions
L-Aspartate 4-semialdehyde => L-2,4-Diaminobutanoate. L-Glutamate + L-Aspartate 4-semialdehyde <=> 2-Oxoglutarate + L-2,4-Diaminobutanoate (R06977, EC 2.6.1.76). Catalysed by diaminobutyrate-2-oxoglutarate transaminase: H2LOC_013830.
Glycine <=> L-Serine. 5,10-Methylenetetrahydrofolate + Glycine + H2O <=> Tetrahydrofolate + L-Serine (R00945, EC 2.1.2.1). Catalysed by glycine hydroxymethyltransferase: H2LOC_005345, H2LOC_011415.
Glycine <=> L-2-Amino-3-oxobutanoic acid. Acetyl-CoA + Glycine <=> CoA + L-2-Amino-3-oxobutanoic acid (R00371, EC 2.3.1.29). Catalysed by glycine C-acetyltransferase: H2LOC_020705.
Aminoacetone => Methylglyoxal. Aminoacetone + H2O + Oxygen <=> Methylglyoxal + Ammonia + Hydrogen peroxide (R02529, EC 1.4.3.4). Catalysed by monoamine oxidase: H2LOC_003465.
Glycine <=> Glyoxylate. Glycine + 2-Oxoglutarate <=> Glyoxylate + L-Glutamate (R00372, EC 2.6.1.44). Catalysed by alanine-glyoxylate transaminase / serine-glyoxylate transaminase / serine-pyruvate transaminase: H2LOC_011840.
Glycine => Guanidinoacetate. L-Arginine + Glycine <=> L-Ornithine + Guanidinoacetate (R00565, EC 2.1.4.1). Catalysed by glycine amidinotransferase: H2LOC_007360.
Glycine => 5-Aminolevulinate. Succinyl-CoA + Glycine <=> 5-Aminolevulinate + CoA + CO2 (R00830, EC 2.3.1.37). Catalysed by 5-aminolevulinate synthase: hemA (H2LOC_007685).
L-Serine <=> Hydroxypyruvate. L-Serine + Pyruvate <=> Hydroxypyruvate + L-Alanine (R00585, EC 2.6.1.51). Catalysed by alanine-glyoxylate transaminase / serine-glyoxylate transaminase / serine-pyruvate transaminase: H2LOC_011840.
L-Serine <=> Glycine. L-Serine + Glyoxylate <=> Hydroxypyruvate + Glycine (R00588, EC 2.6.1.45). Catalysed by alanine-glyoxylate transaminase / serine-glyoxylate transaminase / serine-pyruvate transaminase: H2LOC_011840.
L-Serine => Phosphatidylserine. CDP-diacylglycerol + L-Serine <=> CMP + Phosphatidylserine (R01800, EC 2.7.8.8). Catalysed by CDP-diacylglycerol---serine O-phosphatidyltransferase: pssA (H2LOC_019765).
L-Serine => L-Tryptophan. L-Serine + Indoleglycerol phosphate <=> L-Tryptophan + D-Glyceraldehyde 3-phosphate + H2O (R02722, EC 4.2.1.20). Catalysed by tryptophan synthase alpha chain: H2LOC_018375; tryptophan synthase beta chain: trpB (H2LOC_019550).
D-Glycerate <=> Hydroxypyruvate. D-Glycerate + NAD+ <=> Hydroxypyruvate + NADH + H+ (R01388, EC 1.1.1.29). Catalysed by glycerate dehydrogenase: H2LOC_011835.
D-Glycerate => 2-Phospho-D-glycerate. D-Glycerate + ATP <=> 2-Phospho-D-glycerate + ADP (R08572, EC 2.7.1.165). Catalysed by glycerate 2-kinase: H2LOC_011790.
2-Phospho-D-glycerate <=> 3-Phospho-D-glycerate (R01518, EC 5.4.2.11). Catalysed by 2,3-bisphosphoglycerate-dependent phosphoglycerate mutase: H2LOC_002740, H2LOC_005565; 2,3-bisphosphoglycerate-dependent phosphoglycerate mutase: H2LOC_003155.

The pathway described above: Glycine, serine and threonine metabolism - Methylocystis heyeri
KEGG pathway mhey00260
Class: Metabolism > Amino acid metabolism

Serine is derived from 3-phospho-D-glycerate, an intermediate of glycolysis, and glycine is derived from serine. Threonine is an essential amino acid, which animals cannot synthesize. In bacteria and plants, threonine is derived from aspartate.

## Modules complete in this genome
Serine biosynthesis, glycerate-3P => serine (M00020)
Threonine biosynthesis, aspartate => homoserine => threonine (M00018)
Glycine cleavage system (M00621)
